Protoporphyrin-IX biosynthesis in Limimaricola pyoseonensis

Class: Porphyrin-containing compound metabolism. Proteins placed by automatic annotation (unreviewed entries).

Sub-pathway: 5-aminolevulinate from glycine
Step 1 of 1: 5-aminolevulinate synthase (EC 2.3.1.37). Genes: SAMN04488567_1191 (A0A1G7B0W6), SAMN04488567_3026 (A0A1G7H133)
  succinyl-CoA + glycine + H(+) = 5-aminolevulinate + CO2 + CoA [RHEA:12921]

Sub-pathway: coproporphyrinogen-III from 5-aminolevulinate
Step 1 of 4: porphobilinogen synthase (EC 4.2.1.24). Genes: SAMN04488567_0857 (A0A1G7A8A4)
  2 5-aminolevulinate = porphobilinogen + 2 H2O + H(+) [RHEA:24064]
Step 2 of 4: hydroxymethylbilane synthase (EC 2.5.1.61). Genes: hemC (SAMN04488567_3344, A0A1G7I691)
  4 porphobilinogen + H2O = hydroxymethylbilane + 4 NH4(+) [RHEA:13185]
Step 4 of 4: uroporphyrinogen decarboxylase (EC 4.1.1.37). Genes: hemE (SAMN04488567_3343, A0A1G7I667)
  uroporphyrinogen III + 4 H(+) = coproporphyrinogen III + 4 CO2 [RHEA:19865]

Sub-pathway: protoporphyrinogen-IX from coproporphyrinogen-III (AdoMet route)
Step 1 of 1: coproporphyrinogen dehydrogenase (EC 1.3.98.3). Genes: SAMN04488567_1452 (A0A1G7CCZ0)
  coproporphyrinogen III + 2 S-adenosyl-L-methionine = protoporphyrinogen IX + 2 5'-deoxyadenosine + 2 L-methionine + 2 CO2 [RHEA:15425]

Sub-pathway: protoporphyrin-IX from protoporphyrinogen-IX
Step 1 of 1. Genes: SAMN04488567_2227 (A0A1G7ENI0)
  protoporphyrinogen IX + 3 A = protoporphyrin IX + 3 AH2 [RHEA:62000]
